# Lipoic acid metabolism - Rhinopithecus bieti (black snub-nosed monkey)
KEGG pathway rbb00785
Organism: Rhinopithecus bieti (black snub-nosed monkey) (Eukaryotes > Animals > Mammals > Primates)
Projected from a reference pathway through KEGG orthologs, so not all of it need apply to this organism.
Class: Metabolism > Metabolism of cofactors and vitamins

Pyruvate oxidation, pyruvate => acetyl-CoA (module M00307, complete in this genome)
1) Pyruvate + Thiamin diphosphate => 2-(alpha-Hydroxyethyl)thiamine diphosphate. Pyruvate + Thiamin diphosphate <=> 2-(alpha-Hydroxyethyl)thiamine diphosphate + CO2 (R00014, EC 1.2.4.1). Catalysed by pyruvate dehydrogenase E1 component subunit alpha: PDHA1 (108522031), PDHA2 (108531879); pyruvate dehydrogenase E1 component subunit beta: PDHB (108543604).
2) 2-(alpha-Hydroxyethyl)thiamine diphosphate + Enzyme N6-(lipoyl)lysine <=> [Dihydrolipoyllysine-residue acetyltransferase] S-acetyldihydrolipoyllysine + Thiamin diphosphate (R03270, EC 1.2.4.1). Catalysed by pyruvate dehydrogenase E1 component subunit alpha: PDHA1, PDHA2; pyruvate dehydrogenase E1 component subunit beta: PDHB.
3) [Dihydrolipoyllysine-residue acetyltransferase] S-acetyldihydrolipoyllysine => Acetyl-CoA + Enzyme N6-(dihydrolipoyl)lysine. Acetyl-CoA + Enzyme N6-(dihydrolipoyl)lysine <=> CoA + [Dihydrolipoyllysine-residue acetyltransferase] S-acetyldihydrolipoyllysine (R02569, EC 2.3.1.12). Catalysed by pyruvate dehydrogenase E2 component (dihydrolipoyllysine-residue acetyltransferase): DLAT (108536448).
* Alternative to steps 1-3: Pyruvate => Acetyl-CoA. Pyruvate + CoA + NAD+ <=> Acetyl-CoA + CO2 + NADH + H+ (R00209, EC 1.2.1.104). Catalysed by pyruvate dehydrogenase E1 component subunit alpha: PDHA1, PDHA2; pyruvate dehydrogenase E1 component subunit beta: PDHB; dihydrolipoyl dehydrogenase: DLD (108540480); pyruvate dehydrogenase E2 component (dihydrolipoyllysine-residue acetyltransferase): DLAT.
4) Enzyme N6-(dihydrolipoyl)lysine <=> Enzyme N6-(lipoyl)lysine. Enzyme N6-(dihydrolipoyl)lysine + NAD+ <=> Enzyme N6-(lipoyl)lysine + NADH + H+ (R07618, EC 1.8.1.4). Catalysed by dihydrolipoyl dehydrogenase: DLD.

Glycine cleavage system (module M00621, complete in this genome)
1) Glycine + Lipoylprotein <=> [Protein]-S8-aminomethyldihydrolipoyllysine + CO2 (R03425, EC 1.4.4.2). Catalysed by glycine cleavage system P protein (glycine dehydrogenase): GLDC (108518731), 108527245.
2) [Protein]-S8-aminomethyldihydrolipoyllysine + Tetrahydrofolate <=> Dihydrolipoylprotein + 5,10-Methylenetetrahydrofolate + Ammonia (R04125, EC 2.1.2.10). Catalysed by glycine cleavage system T protein (aminomethyltransferase): AMT (108526988).
3) Dihydrolipoylprotein <=> Lipoylprotein. Dihydrolipoylprotein + NAD+ <=> Lipoylprotein + NADH + H+ (R03815, EC 1.8.1.4). Catalysed by dihydrolipoyl dehydrogenase: DLD.
4) From the substrate of step 2: Glycine + Tetrahydrofolate => Ammonia + 5,10-Methylenetetrahydrofolate. Glycine + Tetrahydrofolate + NAD+ <=> 5,10-Methylenetetrahydrofolate + Ammonia + CO2 + NADH + H+ (R01221, EC 1.4.1.27). Catalysed by glycine cleavage system P protein (glycine dehydrogenase): GLDC, 108527245; dihydrolipoyl dehydrogenase: DLD; glycine cleavage system T protein (aminomethyltransferase): AMT; glycine cleavage system H protein: GCSH (108539496).

Lipoic acid biosynthesis, animals and bacteria, octanoyl-ACP => dihydrolipoyl-H => dihydrolipoyl-E2 (module M00883, complete in this genome)
1) Octanoyl-[acp] => [Glycine cleavage system H]-N6-octanoyl-L-lysine. Octanoyl-[acp] + Glycine cleavage system H <=> [Glycine cleavage system H]-N6-octanoyl-L-lysine + Acyl-carrier protein (R12428, EC 2.3.1.181). Catalysed by lipoyl(octanoyl) transferase 2: LIPT2 (108537650).
2) [Glycine cleavage system H]-N6-octanoyl-L-lysine => Dihydrolipoylprotein. [Glycine cleavage system H]-N6-octanoyl-L-lysine + [Fe-S] cluster scaffold protein carrying a [4Fe-4S]2+ cluster + 2 S-Adenosyl-L-methionine + 2 Reduced [2Fe-2S] ferredoxin + 8 H+ <=> Dihydrolipoylprotein + [Fe-S] cluster scaffold protein + 2 Hydrogen sulfide + 4 Fe2+ + 2 L-Methionine + 2 5'-Deoxyadenosine + 2 Oxidized [2Fe-2S] ferredoxin (R12424, EC 2.8.1.8). Catalysed by lipoyl synthase: LIAS (108536750).
3) Dihydrolipoylprotein => Enzyme N6-(dihydrolipoyl)lysine. Dihydrolipoylprotein + Lipoyl-carrier protein E2 <=> Glycine cleavage system H + Enzyme N6-(dihydrolipoyl)lysine (R12432, EC 2.3.1.204). Catalysed by lipoyltransferase 1: LIPT1 (108521508).

Lipoic acid biosynthesis, plants and bacteria, octanoyl-ACP => dihydrolipoyl-E2/H (module M00881, partly present)
1) Octanoyl-[acp] => [Lipoyl-carrier protein E2]-N6-octanoyl-L-lysine. Octanoyl-[acp] + Lipoyl-carrier protein E2 <=> [Lipoyl-carrier protein E2]-N6-octanoyl-L-lysine + Acyl-carrier protein (R12427, EC 2.3.1.181). Catalysed by lipoyltransferase 1: LIPT1.
2) [Lipoyl-carrier protein E2]-N6-octanoyl-L-lysine => Enzyme N6-(dihydrolipoyl)lysine. [Lipoyl-carrier protein E2]-N6-octanoyl-L-lysine + [Fe-S] cluster scaffold protein carrying a [4Fe-4S]2+ cluster + 2 S-Adenosyl-L-methionine + 2 Reduced [2Fe-2S] ferredoxin + 8 H+ <=> Enzyme N6-(dihydrolipoyl)lysine + [Fe-S] cluster scaffold protein + 2 Hydrogen sulfide + 4 Fe2+ + 2 L-Methionine + 2 5'-Deoxyadenosine + 2 Oxidized [2Fe-2S] ferredoxin (R12423, EC 2.8.1.8). Catalysed by lipoyl synthase: LIAS.
3) From the substrate of step 1: Octanoyl-[acp] => [Glycine cleavage system H]-N6-octanoyl-L-lysine. Reaction R12428 (LIPT2), as in step 1 of module M00883.
4) [Glycine cleavage system H]-N6-octanoyl-L-lysine => Dihydrolipoylprotein. Reaction R12424 (LIAS), as in step 2 of module M00883.

Further reactions
* Links Enzyme N6-(dihydrolipoyl)lysine + 2-Methylpropanoyl-CoA and [Dihydrolipoyllysine-residue (2-methylpropanoyl)transferase] S-(2-methylpropanoyl)dihydrolipoyllysine. 2-Methylpropanoyl-CoA + Enzyme N6-(dihydrolipoyl)lysine <=> CoA + [Dihydrolipoyllysine-residue (2-methylpropanoyl)transferase] S-(2-methylpropanoyl)dihydrolipoyllysine (R02662, EC 2.3.1.168). Catalysed by 2-oxoisovalerate dehydrogenase E2 component (dihydrolipoyl transacylase): DBT (108524173).
* Links Enzyme N6-(dihydrolipoyl)lysine + (S)-2-Methylbutanoyl-CoA and [Dihydrolipoyllysine-residue (2-methylpropanoyl)transferase] S-(2-methylbutanoyl)dihydrolipoyllysine. (S)-2-Methylbutanoyl-CoA + Enzyme N6-(dihydrolipoyl)lysine <=> CoA + [Dihydrolipoyllysine-residue (2-methylpropanoyl)transferase] S-(2-methylbutanoyl)dihydrolipoyllysine (R03174, EC 2.3.1.168). Catalysed by 2-oxoisovalerate dehydrogenase E2 component (dihydrolipoyl transacylase): DBT.
* Links Enzyme N6-(dihydrolipoyl)lysine + 3-Methylbutanoyl-CoA and [Dihydrolipoyllysine-residue (2-methylpropanoyl)transferase] S-(3-methylbutanoyl)dihydrolipoyllysine. 3-Methylbutanoyl-CoA + Enzyme N6-(dihydrolipoyl)lysine <=> CoA + [Dihydrolipoyllysine-residue (2-methylpropanoyl)transferase] S-(3-methylbutanoyl)dihydrolipoyllysine (R04097, EC 2.3.1.168). Catalysed by 2-oxoisovalerate dehydrogenase E2 component (dihydrolipoyl transacylase): DBT.
* 2-Oxoglutarate + Thiamin diphosphate => 3-Carboxy-1-hydroxypropyl-ThPP. 2-Oxoglutarate + Thiamin diphosphate <=> 3-Carboxy-1-hydroxypropyl-ThPP + CO2 (R00621, EC 1.2.4.2). Catalysed by 2-oxoglutarate dehydrogenase E1 component: OGDH (108529381), OGDHL (108537803).
* 3-Carboxy-1-hydroxypropyl-ThPP + Enzyme N6-(lipoyl)lysine <=> [Dihydrolipoyllysine-residue succinyltransferase] S-succinyldihydrolipoyllysine + Thiamin diphosphate (R03316, EC 1.2.4.2). Catalysed by 2-oxoglutarate dehydrogenase E1 component: OGDH, OGDHL.
* Links Thiamin diphosphate + 3-Methyl-2-oxobutanoic acid and 2-Methyl-1-hydroxypropyl-ThPP. 3-Methyl-2-oxobutanoic acid + Thiamin diphosphate <=> 2-Methyl-1-hydroxypropyl-ThPP + CO2 (R07599, EC 1.2.4.4). Catalysed by 2-oxoisovalerate dehydrogenase E1 component subunit alpha: BCKDHA (108536156); 2-oxoisovalerate dehydrogenase E1 component subunit beta: BCKDHB (108512608).
* Links 2-Methyl-1-hydroxypropyl-ThPP + Enzyme N6-(lipoyl)lysine and Thiamin diphosphate + [Dihydrolipoyllysine-residue (2-methylpropanoyl)transferase] S-(2-methylpropanoyl)dihydrolipoyllysine. 2-Methyl-1-hydroxypropyl-ThPP + Enzyme N6-(lipoyl)lysine <=> [Dihydrolipoyllysine-residue (2-methylpropanoyl)transferase] S-(2-methylpropanoyl)dihydrolipoyllysine + Thiamin diphosphate (R07600, EC 1.2.4.4). Catalysed by 2-oxoisovalerate dehydrogenase E1 component subunit alpha: BCKDHA; 2-oxoisovalerate dehydrogenase E1 component subunit beta: BCKDHB.
* Links Thiamin diphosphate + 4-Methyl-2-oxopentanoate and 3-Methyl-1-hydroxybutyl-ThPP. 4-Methyl-2-oxopentanoate + Thiamin diphosphate <=> 3-Methyl-1-hydroxybutyl-ThPP + CO2 (R07601, EC 1.2.4.4). Catalysed by 2-oxoisovalerate dehydrogenase E1 component subunit alpha: BCKDHA; 2-oxoisovalerate dehydrogenase E1 component subunit beta: BCKDHB.
* Links 3-Methyl-1-hydroxybutyl-ThPP + Enzyme N6-(lipoyl)lysine and Thiamin diphosphate + [Dihydrolipoyllysine-residue (2-methylpropanoyl)transferase] S-(3-methylbutanoyl)dihydrolipoyllysine. 3-Methyl-1-hydroxybutyl-ThPP + Enzyme N6-(lipoyl)lysine <=> [Dihydrolipoyllysine-residue (2-methylpropanoyl)transferase] S-(3-methylbutanoyl)dihydrolipoyllysine + Thiamin diphosphate (R07602, EC 1.2.4.4). Catalysed by 2-oxoisovalerate dehydrogenase E1 component subunit alpha: BCKDHA; 2-oxoisovalerate dehydrogenase E1 component subunit beta: BCKDHB.
* Links Thiamin diphosphate + (S)-3-Methyl-2-oxopentanoic acid and 2-Methyl-1-hydroxybutyl-ThPP. (S)-3-Methyl-2-oxopentanoic acid + Thiamin diphosphate <=> 2-Methyl-1-hydroxybutyl-ThPP + CO2 (R07603, EC 1.2.4.4). Catalysed by 2-oxoisovalerate dehydrogenase E1 component subunit alpha: BCKDHA; 2-oxoisovalerate dehydrogenase E1 component subunit beta: BCKDHB.
* Links 2-Methyl-1-hydroxybutyl-ThPP + Enzyme N6-(lipoyl)lysine and Thiamin diphosphate + [Dihydrolipoyllysine-residue (2-methylpropanoyl)transferase] S-(2-methylbutanoyl)dihydrolipoyllysine. 2-Methyl-1-hydroxybutyl-ThPP + Enzyme N6-(lipoyl)lysine <=> [Dihydrolipoyllysine-residue (2-methylpropanoyl)transferase] S-(2-methylbutanoyl)dihydrolipoyllysine + Thiamin diphosphate (R07604, EC 1.2.4.4). Catalysed by 2-oxoisovalerate dehydrogenase E1 component subunit alpha: BCKDHA; 2-oxoisovalerate dehydrogenase E1 component subunit beta: BCKDHB.
* Thiamin diphosphate + 2-Oxoadipate => 4-Carboxy-1-hydroxybutyryl-ThPP. 2-Oxoadipate + Thiamin diphosphate <=> 4-Carboxy-1-hydroxybutyryl-ThPP + CO2 (R13166, EC 1.2.4.-). Catalysed by 2-oxoadipate dehydrogenase E1 component: DHTKD1 (108538522).
* 4-Carboxy-1-hydroxybutyryl-ThPP + Enzyme N6-(lipoyl)lysine <=> [Dihydrolipoyllysine-residue succinyltransferase] S-glutaryldihydrolipoyllysine + Thiamin diphosphate (R13167, EC 1.2.4.-). Catalysed by 2-oxoadipate dehydrogenase E1 component: DHTKD1.
* [Dihydrolipoyllysine-residue succinyltransferase] S-glutaryldihydrolipoyllysine => Enzyme N6-(dihydrolipoyl)lysine + Glutaryl-CoA. Glutaryl-CoA + Enzyme N6-(dihydrolipoyl)lysine <=> CoA + [Dihydrolipoyllysine-residue succinyltransferase] S-glutaryldihydrolipoyllysine (R02571, EC 2.3.1.61). Catalysed by 2-oxoglutarate dehydrogenase E2 component (dihydrolipoamide succinyltransferase): DLST (108534918).
* [Dihydrolipoyllysine-residue succinyltransferase] S-succinyldihydrolipoyllysine => Succinyl-CoA + Enzyme N6-(dihydrolipoyl)lysine. Succinyl-CoA + Enzyme N6-(dihydrolipoyl)lysine <=> CoA + [Dihydrolipoyllysine-residue succinyltransferase] S-succinyldihydrolipoyllysine (R02570, EC 2.3.1.61). Catalysed by 2-oxoglutarate dehydrogenase E2 component (dihydrolipoamide succinyltransferase): DLST.
* (R)-Lipoate => Lipoyl-AMP. ATP + (R)-Lipoate <=> Diphosphate + Lipoyl-AMP (R07770, EC 6.3.1.20). Catalysed by medium-chain acyl-CoA ligase / lipoate-activating enzyme: ACSM1 (108513946).
* Lipoyl-AMP => Enzyme N6-(lipoyl)lysine. Lipoyl-AMP + Lipoyl-carrier protein E2 <=> Enzyme N6-(lipoyl)lysine + AMP (R12450). Catalysed by lipoyltransferase 1: LIPT1.

Modules complete in this genome
* Glycine cleavage system (M00621)
* Pyruvate oxidation, pyruvate => acetyl-CoA (M00307)
* Lipoic acid biosynthesis, eukaryotes, octanoyl-ACP => dihydrolipoyl-H (M00882)
* Lipoic acid biosynthesis, animals and bacteria, octanoyl-ACP => dihydrolipoyl-H => dihydrolipoyl-E2 (M00883)
